Glycerol degradation via glycerol kinase pathway in Glutamicibacter creatinolyticus

Class: Polyol metabolism. Proteins placed by automatic annotation (unreviewed entries).

Sub-pathway: sn-glycerol 3-phosphate from glycerol
Step 1 of 1: glycerol kinase (EC 2.7.1.30). Genes: glpK (GcLGCM259_1470, A0A5B7WSU3)
  glycerol + ATP = sn-glycerol 3-phosphate + ADP + H(+) [RHEA:21644]
